beta-Alanine metabolism - Nakaseomyces glabratus
KEGG pathway cgr00410
Organism: Nakaseomyces glabratus (Eukaryotes > Fungi > Ascomycetes > Saccharomycetes)
Derived from the reference map by orthology, which does not show that the pathway is active here.
Class: Metabolism > Metabolism of other amino acids

Malonate semialdehyde pathway, propanoyl-CoA => acetyl-CoA (module M00013, partly present)
Step 1: Propanoyl-CoA <=> Propenoyl-CoA. Propanoyl-CoA + Oxygen <=> Propenoyl-CoA + Hydrogen peroxide (R12356, EC 1.3.3.6). Catalysed by acyl-CoA oxidase: GVI51_A03575 (2886280).
Step 2: Propenoyl-CoA <=> 3-Hydroxypropionyl-CoA. 3-Hydroxypropionyl-CoA <=> Propenoyl-CoA + H2O (R03045, EC 4.2.1.-). Catalysed by multifunctional beta-oxidation protein: GVI51_L01947 (2890894).
Step 3: 3-Hydroxypropionyl-CoA <=> 3-Hydroxypropanoate. 3-Hydroxypropanoate + CoA <=> 3-Hydroxypropionyl-CoA + H2O (R03158, EC 3.1.2.4). Catalysed by 3-hydroxyisobutyryl-CoA hydrolase: GVI51_K11803 (2889963).
Step 4: 3-Hydroxypropanoate <=> 3-Oxopropanoate. Reaction R01608. No gene is listed for this step.
Step 5: 3-Oxopropanoate => Acetyl-CoA. Reaction R00705 or R00706. No gene is listed for this step.

Further reactions
* beta-Alanine <=> 3-Oxopropanoate. beta-Alanine + 2-Oxoglutarate <=> 3-Oxopropanoate + L-Glutamate (R00908, EC 2.6.1.19). Catalysed by 4-aminobutyrate aminotransferase / (S)-3-amino-2-methylpropionate transaminase: GVI51_D03971 (2887071).
* beta-Alanine => Pantothenate. ATP + (R)-Pantoate + beta-Alanine <=> AMP + Diphosphate + Pantothenate (R02473, EC 6.3.2.1). Catalysed by pantoate--beta-alanine ligase: GVI51_H06369 (2888687).
* L-Aspartate => beta-Alanine. L-Aspartate <=> beta-Alanine + CO2 (R00489, EC 4.1.1.15). Catalysed by glutamate decarboxylase: GVI51_H02365 (2888533).
* Spermine => Spermidine + 3-Aminopropanal. Spermine + Oxygen + H2O <=> Spermidine + 3-Aminopropanal + Hydrogen peroxide (R09076, EC 1.5.3.17). Catalysed by polyamine oxidase: GVI51_M07601 (2891729).
* 3-Aminopropanal => beta-Alanine. 3-Aminopropanal + NAD+ + H2O <=> beta-Alanine + NADH + H+ (R00904, EC 1.2.1.3). Catalysed by aldehyde dehydrogenase (NAD+): ALD4 (2887157), GVI51_F07337 (2887829), GVI51_H04983 (2888474), ALD5 (2889731), HFD1 (2890178).
* 4-Aminobutyraldehyde => 4-Aminobutanoate. 4-Aminobutyraldehyde + NAD+ + H2O <=> 4-Aminobutanoate + NADH + H+ (R02549, EC 1.2.1.3). Catalysed by aldehyde dehydrogenase (NAD+): ALD4, GVI51_F07337, GVI51_H04983, ALD5, HFD1.
* Spermidine => 3-Aminopropanal. Spermidine + Oxygen + H2O <=> Putrescine + 3-Aminopropanal + Hydrogen peroxide (R09077, EC 1.5.3.17). Catalysed by polyamine oxidase: GVI51_M07601.

Compounds on the reference map, across all species
Acetyl-CoA; L-Aspartate; Malonyl-CoA; beta-Alanine; Propanoyl-CoA; Uracil; L-Histidine; 3-Oxopropanoate; Spermidine; 4-Aminobutanoate; Malonate; Carnosine; 5,6-Dihydrouracil; 4-Aminobutyraldehyde; Spermine; Propynoate; Pantothenate; Propenoyl-CoA; 1,3-Diaminopropane; 3-Hydroxypropanoate; N-Acetyl-beta-alanine; beta-Alanyl-N(pi)-methyl-L-histidine; beta-Alanyl-CoA; 3-Ureidopropionate; D-4'-Phosphopantothenate; Quinolinate; beta-Alanyl-L-arginine; beta-Alanyl-L-lysine; 3-Aminopropanal; 3-Hydroxypropionyl-CoA; beta-Nitropropanoate; 3-Aminopropiononitrile

Related pathways
* Fatty acid biosynthesis; Pyrimidine metabolism; Alanine, aspartate and glutamate metabolism; Arginine and proline metabolism; Cyanoamino acid metabolism; Propanoate metabolism; Pantothenate and CoA biosynthesis
